# Amino acid metabolism > degradation > branched-chain amino acid > branched-chain alpha-keto acid dehydrogenase complex > E1 2-oxoisovalerate dehydrogenase subcomplex > subunit beta

Organism: Spirodela polyrhiza
Source: MapMan bin assignment (PLAZA 5.0)

Genes assigned to this bin (1):
- Spipo2G0011400

Identifier: 4.2.7.2.1.2
Parent bin: Amino acid metabolism > degradation > branched-chain amino acid > branched-chain alpha-keto acid dehydrogenase complex > E1 2-oxoisovalerate dehydrogenase subcomplex
